Purine nucleoside salvage in Desulfosporosinus acididurans

Class: Purine metabolism. Proteins placed by automatic annotation (unreviewed entries).

Member: purine-nucleoside phosphorylase (EC 2.4.2.1). Genes: DEAC_c33270 (A0A0J1FNZ4)
  a purine D-ribonucleoside + phosphate = a purine nucleobase + alpha-D-ribose 1-phosphate [RHEA:19805]
